Integrated stress response (ISR) signaling pathway - Crassaminicella profunda
KEGG pathway cprf04156
Organism: Crassaminicella profunda (Prokaryotes > Bacteria > Clostridia > Crassaminicella)
Derived from the reference map by orthology, which does not show that the pathway is active here.
Class: Cellular Processes > Cell growth and death

## Genes
  dnaK (K7H06_06345): molecular chaperone DnaK [K04043]
  groL (K7H06_14345): chaperonin GroEL [K04077; EC 5.6.1.7]
  htpG (K7H06_11600): molecular chaperone HtpG [K04079]
